EMBL GEMs Paeniglutamicibacter antarcticus W2: Valine, leucine, and isoleucine metabolism
Organism: Paeniglutamicibacter antarcticus W2
18 reactions and 17 genes.
The model file names no subsystems; reactions are grouped by the subsystem or pathway that their identifiers have in BiGG, VMH, KEGG or MetaCyc, so a group may be only a fragment of its pathway.

1. 3-hydroxyisobutyryl-CoA hydrolase, EC 3.1.2.4
   H2O + (S)-3-Hydroxyisobutyryl-CoA -> Coenzyme A + H+ + 3-Hydroxy-2-methylpropanoate  (cytosol)

2. 3-hydroxyisobutyrate dehydrogenase, EC 1.1.1.35
   Nicotinamide adenine dinucleotide + 3-Hydroxy-2-methylpropanoate -> H+ + Nicotinamide adenine dinucleotide - reduced + (S)-Methylmalonate semialdehyde  (cytosol)
   Genes: WP_068735986.1

3. Acetolactate synthase, EC 2.2.1.6
   H+ + 2 Pyruvate -> (S)-2-Acetolactate + CO2  (cytosol)
   Genes: WP_068733921.1 or (WP_068733849.1 and WP_068735318.1) or (WP_068735316.1 and WP_068735318.1)

4. Ketol-acid reductoisomerase (2,3-dihydroxy-3-methylbutanoate), EC 1.1.1.86
   (R)-2,3-Dihydroxy-3-methylbutanoate + Nicotinamide adenine dinucleotide phosphate <-> (S)-2-Acetolactate + H+ + Nicotinamide adenine dinucleotide phosphate - reduced  (cytosol)
   Genes: WP_068735374.1

5. Acyl CoA dehydrogenase  isobutyryl CoA, EC 1.3.99.2
   O2 + 2 Isobutyryl-CoA -> 2 H2O + 2 2-Methylprop-2-enoyl-CoA  (cytosol)
   Genes: WP_068735869.1 or WP_068738328.1

6. Dihydroxy-acid dehydratase (2,3-dihydroxy-3-methylbutanoate), EC 4.2.1.9
   (R)-2,3-Dihydroxy-3-methylbutanoate -> 3-Methyl-2-oxobutanoate + H2O  (cytosol)
   Genes: WP_068734180.1 or WP_068735313.1 or WP_068736552.1

7. 2-isopropylmalate synthase, EC 2.3.3.13
   3-Methyl-2-oxobutanoate + Acetyl-CoA + H2O -> 3-Carboxy-3-hydroxy-4-methylpentanoate + Coenzyme A + H+  (cytosol)
   Genes: WP_068734625.1

8. 2-isopropylmalate hydratase, EC 4.2.1.33
   2-Isopropylmaleate + H2O <-> 3-Carboxy-3-hydroxy-4-methylpentanoate  (cytosol)
   Genes: WP_068733385.1 and WP_068733387.1

9. Valine transaminase, EC 2.6.1.6
   2-Oxoglutarate + L-Valine <-> 3-Methyl-2-oxobutanoate + L-Glutamate  (cytosol)
   Genes: WP_068733592.1

10. Isoleucine transaminase, EC 2.6.1.42
   2-Oxoglutarate + L-Isoleucine <-> (S)-3-Methyl-2-oxopentanoate + L-Glutamate  (cytosol)
   Genes: WP_068733592.1

11. Leucine transaminase, EC 2.6.1.67
   2-Oxoglutarate + L-Leucine <-> 4-Methyl-2-oxopentanoate + L-Glutamate  (cytosol)
   Genes: WP_068733592.1

12. 3-isopropylmalate dehydrogenase, EC 1.1.1.85
   3-Carboxy-2-hydroxy-4-methylpentanoate + Nicotinamide adenine dinucleotide -> 3-Carboxy-4-methyl-2-oxopentanoate + H+ + Nicotinamide adenine dinucleotide - reduced  (cytosol)
   Genes: WP_068733509.1

13. 2-Oxo-4-methyl-3-carboxypentanoate decarboxylation, EC 1.1.1.85
   3-Carboxy-4-methyl-2-oxopentanoate + H+ -> 4-Methyl-2-oxopentanoate + CO2  (cytosol)
   Genes: none (spontaneous)

14. 3-isopropylmalate dehydratase, EC 4.2.1.33
   3-Carboxy-2-hydroxy-4-methylpentanoate <-> 2-Isopropylmaleate + H2O  (cytosol)
   Genes: WP_068733385.1 and WP_068733387.1

15. L-threonine deaminase, EC 4.3.1.19
   L-Threonine -> 2-Oxobutanoate + Ammonium  (cytosol)
   Genes: WP_068736868.1

16. 2-aceto-2-hydroxybutanoate synthase, EC 2.2.1.6
   2-Oxobutanoate + H+ + Pyruvate -> (S)-2-Aceto-2-hydroxybutanoate + CO2  (cytosol)

17. Ketol-acid reductoisomerase (2-Acetolactate), EC 1.1.1.86
   (S)-2-Aceto-2-hydroxybutanoate + H+ + Nicotinamide adenine dinucleotide phosphate - reduced <-> (R)-2,3-Dihydroxy-3-methylpentanoate + Nicotinamide adenine dinucleotide phosphate  (cytosol)
   Genes: WP_068735374.1

18. Dihydroxy-acid dehydratase (2,3-dihydroxy-3-methylpentanoate), EC 4.2.1.9
   (R)-2,3-Dihydroxy-3-methylpentanoate -> (S)-3-Methyl-2-oxopentanoate + H2O  (cytosol)
   Genes: WP_068734180.1 or WP_068736552.1